Isopentenyl diphosphate biosynthesis via DXP pathway in Paracoccus onubensis

Class: Isoprenoid biosynthesis. Proteins placed by automatic annotation (unreviewed entries).

Sub-pathway: isopentenyl diphosphate from 1-deoxy-D-xylulose 5-phosphate
Step 1 of 6: 1-deoxy-D-xylulose-5-phosphate reductoisomerase (EC 1.1.1.267). Genes: dxr (D3P04_09875, A0A418SWI9)
  2-C-methyl-D-erythritol 4-phosphate + NADP(+) = 1-deoxy-D-xylulose 5-phosphate + NADPH + H(+) [RHEA:13717]
Step 3 of 6: 4-(cytidine 5'-diphospho)-2-C-methyl-D-erythritol kinase (EC 2.7.1.148). Genes: ispE (D3P04_17790, A0A418SPN3)
  4-CDP-2-C-methyl-D-erythritol + ATP = 4-CDP-2-C-methyl-D-erythritol 2-phosphate + ADP + H(+) [RHEA:18437]
Step 4 of 6: 2-C-methyl-D-erythritol 2,4-cyclodiphosphate synthase (EC 4.6.1.12); 2-C-methyl-D-erythritol 4-phosphate cytidylyltransferase (EC 2.7.7.60). Genes: ispDF (D3P04_10270, A0A418SWU1)
  4-CDP-2-C-methyl-D-erythritol 2-phosphate = 2-C-methyl-D-erythritol 2,4-cyclic diphosphate + CMP [RHEA:23864]
  2-C-methyl-D-erythritol 4-phosphate + CTP + H(+) = 4-CDP-2-C-methyl-D-erythritol + diphosphate [RHEA:13429]
Step 5 of 6: (E)-4-hydroxy-3-methylbut-2-enyl-diphosphate synthase (flavodoxin) (EC 1.17.7.3). Genes: ispG (D3P04_20830, A0A418SMN8)
  (2E)-4-hydroxy-3-methylbut-2-enyl diphosphate + oxidized [flavodoxin] + H2O + 2 H(+) = 2-C-methyl-D-erythritol 2,4-cyclic diphosphate + reduced [flavodoxin] [RHEA:43604]
Step 6 of 6: 4-hydroxy-3-methylbut-2-enyl diphosphate reductase (EC 1.17.7.4). Genes: ispH (D3P04_01830, A0A418T8V9)
  dimethylallyl diphosphate + 2 oxidized [2Fe-2S]-[ferredoxin] + H2O = (2E)-4-hydroxy-3-methylbut-2-enyl diphosphate + 2 reduced [2Fe-2S]-[ferredoxin] + 2 H(+) [RHEA:24825]
  isopentenyl diphosphate + 2 oxidized [2Fe-2S]-[ferredoxin] + H2O = (2E)-4-hydroxy-3-methylbut-2-enyl diphosphate + 2 reduced [2Fe-2S]-[ferredoxin] + 2 H(+) [RHEA:24488]
